Organism: Occallatibacter riparius DSM 25168, genome GCF_025264625.1 (Acidobacteriota); 13 of 16 orthologous groups of one pathway present.

- GltA, Citrate synthase (COG0372; EC 2.3.3.16): MOP44_RS03435 (WP_260794504.1, 385 aa), MOP44_RS25025 (WP_260793232.1, 378 aa)
- AcnA, Aconitase A (COG1048; EC 4.2.1.3): MOP44_RS03185 (WP_260794454.1, 933 aa)
- Icd, Isocitrate dehydrogenase (COG0538; EC 1.1.1.42): MOP44_RS22030 (WP_260796689.1, 466 aa)
- LeuB, Isocitrate dehydrogenase (COG0473; EC 1.1.1.42): MOP44_RS17270 (WP_260791495.1, 368 aa), MOP44_RS25075 (WP_260793248.1, 337 aa)
- SucD, Succinyl-CoA synthetase, alpha subunit (COG0074; EC 6.2.1.5): MOP44_RS05375 (WP_260794883.1, 291 aa)
- SucC, Succinyl-CoA synthetase, beta subunit (COG0045; EC 6.2.1.5): MOP44_RS05380 (WP_260794884.1, 392 aa)
- SdhA, Succinate dehydrogenase, flavoprotein subunit (COG1053; EC 1.3.5.1): MOP44_RS22885 (WP_260792725.1, 593 aa)
- SdhB/FrdB, Succinate dehydrogenase, Fe-S protein subunit (COG0479; EC 1.3.5.1): MOP44_RS22890 (WP_260792726.1, 249 aa)
- TtdA, Fumarate hydratase class I, N-terminal domain (COG1951; EC 4.2.1.2): MOP44_RS13310 (WP_260796524.1, 509 aa)
- FumA, Fumarate hydratase class I, C-terminal domain (COG1838; EC 4.2.1.2): MOP44_RS13310 (WP_260796524.1, 509 aa)
- FumC, Fumarase hydratase, class II (COG0114; EC 4.2.1.2): MOP44_RS17090 (WP_260791442.1, 483 aa)
- Mdh, Malate dehydrogenase (COG0039; EC 1.1.1.37): MOP44_RS00645 (WP_260793961.1, 343 aa), MOP44_RS22035 (WP_260792560.1, 308 aa)
- AllD, Malate dehydrogenase (COG2055; EC 1.1.1.37): MOP44_RS12595 (WP_260796387.1, 336 aa)
Not found in this genome: AcnB (COG1049), IcdM (COG2838), SucA (COG0567)

Pathway or system: TCA cycle.
